Pathway: Sulfur metabolism - Myotis brandtii (Brandt's bat)
KEGG pathway myb00920
Organism: Myotis brandtii (Brandt's bat) (Eukaryotes > Animals > Mammals > Chiroptera)
Projected from a reference pathway through KEGG orthologs, so not all of it need apply to this organism.
Class: Metabolism > Energy metabolism

Sulfur is an essential element for life and the metabolism of organic sulfur compounds plays an important role in the global sulfur cycle. Sulfur occurs in various oxidation states ranging from +6 in sulfate to -2 in sulfide (H2S). Sulfate reduction can occur in both an energy consuming assimilatory pathway and an energy producing dissimilatory pathway. The assimilatory pathway, which is found in a wide range of organisms, produces reduced sulfur compounds for the biosynthesis of S-containing amino acids and does not lead to direct excretion of sulfide. In the dissimilatory pathway, which is restricted to obligatory anaerobic bacterial and archaeal lineages, sulfate (or sulfur) is the terminal electron acceptor of the respiratory chain producing large quantities of inorganic sulfide. Both pathways start from the activation of sulfate by reaction with ATP to form adenylyl sulfate (APS). In the assimilatory pathway APS is converted to 3'-phosphoadenylyl sulfate (PAPS) and then reduced to sulfite, and sulfite is further reduced to sulfide by the assimilatory sulfite reductase. In the dissimilatory pathway APS is directly reduced to sulfite, and sulfite is further reduced to sulfide by the dissimilatory sulfite reductase. The capacity for oxidation of sulfur is quite widespread among bacteria and archaea, comprising phototrophs and chemolithoautotrophs. The SOX (sulfur-oxidation) system is a well-known sulfur oxidation pathway and is found in both photosynthetic and non-photosynthetic sulfur-oxidizing bacteria. Green sulfur bacteria and purple sulfur bacteria carry out anoxygenic photosynthesis with reduced sulfur compounds such as sulfide and elemental sulfur, as well as thiosulfate (in some species with the SOX system), as the electron donor for photoautotrophic growth. In some chemolithoautotrophic sulfur oxidizers (such as Thiobacillus denitrificans), it has been suggested that dissimilatory sulfur reduction enzymes operate in the reverse direction, forming a sulfur oxidation pathway from sulfite to APS and then to sulfate.

Reactions:
* Sulfate <=> Adenylyl sulfate. ATP + Sulfate <=> Diphosphate + Adenylyl sulfate (R00529, EC 2.7.7.4). Catalysed by 3'-phosphoadenosine 5'-phosphosulfate synthase: PAPSS2 (102238921), PAPSS1 (102257421).
* Adenylyl sulfate => 3'-Phosphoadenylyl sulfate. ATP + Adenylyl sulfate <=> ADP + 3'-Phosphoadenylyl sulfate (R00509, EC 2.7.1.25). Catalysed by 3'-phosphoadenosine 5'-phosphosulfate synthase: PAPSS2, PAPSS1.
* 3'-Phosphoadenylyl sulfate => Adenylyl sulfate. 3'-Phosphoadenylyl sulfate + H2O <=> Adenylyl sulfate + Orthophosphate (R00508, EC 3.1.3.7). Catalysed by 3'(2'), 5'-bisphosphate nucleotidase: BPNT1 (102248887); Golgi-resident PAP phosphatase: BPNT2 (102240640).
* Sulfite => Sulfate. Sulfite + Oxygen + H2O <=> Sulfate + Hydrogen peroxide (R00533, EC 1.8.3.1). Catalysed by sulfite oxidase: SUOX (102257536).
* Hydrogen sulfide => S-Sulfanylglutathione. Hydrogen sulfide + Glutathione + Quinone <=> S-Sulfanylglutathione + Hydroquinone (R11929, EC 1.8.5.8). Catalysed by eukaryotic sulfide quinone oxidoreductase: SQOR (102250577).
* S-Sulfanylglutathione => Sulfite. S-Sulfanylglutathione + Oxygen + H2O <=> Glutathione + Sulfite (R08678, EC 1.13.11.18). Catalysed by sulfur dioxygenase: ETHE1 (102243740).
* Methanethiol => Hydrogen sulfide. Methanethiol + Oxygen + H2O <=> Hydrogen sulfide + Formaldehyde + Hydrogen peroxide (R01851, EC 1.8.3.4). Catalysed by methanethiol oxidase: SELENBP1 (102238729).
* Thiosulfate => Sulfite. Thiosulfate + Cyanide ion <=> Sulfite + Thiocyanate (R01931, EC 2.8.1.1). Catalysed by thiosulfate/3-mercaptopyruvate sulfurtransferase: TST (102241926), MPST (102253867).
